# Protein modification > phosphorylation > TKL protein kinase superfamily > MLK protein kinase families > protein kinase (MLK-PP2C)

Organism: Calamus simplicifolius
Source: MapMan bin assignment (PLAZA 5.0)

Genes assigned to this bin (1):
- CALSI_Maker00041344

Identifier: 18.4.1.31.3
Parent bin: Protein modification > phosphorylation > TKL protein kinase superfamily > MLK protein kinase families
